Organism: Pseudomonas nabeulensis. Proteins placed by automatic annotation (unreviewed entries).

Member: dTDP-4-dehydrorhamnose reductase (EC 1.1.1.133). Genes: rfbD (DYL61_17965, A0A4Z0AYT2), DYL61_11515 (A0A4Z0B5B7)
  dTDP-beta-L-rhamnose + NADP(+) = dTDP-4-dehydro-beta-L-rhamnose + NADPH + H(+) [RHEA:21796]

Pathway: LPS O-antigen biosynthesis (bacterial outer membrane biogenesis) in Pseudomonas nabeulensis.
